# Bacterial chemotaxis - Pectobacterium colocasium
KEGG pathway pcoa02030
Organism: Pectobacterium colocasium (Prokaryotes > Bacteria > Enterobacteria > Pectobacterium)
Projected from a reference pathway through KEGG orthologs, so not all of it need apply to this organism.
Only part of this genome's gene assignments is listed here.
Class: Cellular Processes > Cell motility

Chemotaxis is the process by which cells sense chemical gradients in their environment and then move towards more favorable conditions. In chemotaxis, events at the receptors control autophosphorylation of the CheA histidine kinase, and the phosphohistidine is the substrate for the response regulator CheY, which catalyzes the transfer of the phosphoryl group to a conserved aspartate. The resulting CheY-P can interact with the switch mechanism in the motor. This interaction causes a change in behavior, such as in direction or speed of rotation of flagella.

[Interactions and regulation (reference wiring, genes placed by orthology)]
  PJ912_03210 [cheB] activates and inhibits PJ912_24315 [mcp]/PJ912_08545 [trg] by demethylation.
  PJ912_24315 [mcp]/PJ912_08545 [trg] activates cheW.
  cheY acts indirectly on fliG.
  PJ912_08545 [trg] activates cheW.

[Genes]
  fliG (PJ912_03050): flagellar motor switch protein FliG [K02410]
  PJ912_24315: methyl-accepting chemotaxis protein [K03406]
  cheW (PJ912_03225): purine-binding chemotaxis protein CheW [K03408]
  PJ912_03210: chemotaxis response regulator protein-glutamate methylesterase [K03412; EC 3.1.1.61, 3.5.1.44]
  cheY (PJ912_03205): two-component system, chemotaxis family, chemotaxis protein CheY [K03413]
  PJ912_08545: methyl-accepting chemotaxis protein [K05876]
